Protein biosynthesis > ribosome biogenesis > large ribosomal subunit (LSU) > LSU proteome
Glycine max, MapMan bin assignment (MapMan store resource 533)

Identifier: 17.1.2.1
Parent bin: Protein biosynthesis > ribosome biogenesis > large ribosomal subunit (LSU)
Child terms with annotated genes: Protein biosynthesis > ribosome biogenesis > large ribosomal subunit (LSU) > LSU proteome > component uL1 (4); Protein biosynthesis > ribosome biogenesis > large ribosomal subunit (LSU) > LSU proteome > component uL11 (4); Protein biosynthesis > ribosome biogenesis > large ribosomal subunit (LSU) > LSU proteome > component eL13 (4); Protein biosynthesis > ribosome biogenesis > large ribosomal subunit (LSU) > LSU proteome > component uL13 (5); Protein biosynthesis > ribosome biogenesis > large ribosomal subunit (LSU) > LSU proteome > component eL14 (9); Protein biosynthesis > ribosome biogenesis > large ribosomal subunit (LSU) > LSU proteome > component uL14 (5); Protein biosynthesis > ribosome biogenesis > large ribosomal subunit (LSU) > LSU proteome > component eL15 (4); Protein biosynthesis > ribosome biogenesis > large ribosomal subunit (LSU) > LSU proteome > component uL15 (6); Protein biosynthesis > ribosome biogenesis > large ribosomal subunit (LSU) > LSU proteome > component uL16 (6); Protein biosynthesis > ribosome biogenesis > large ribosomal subunit (LSU) > LSU proteome > component uL18 (5); Protein biosynthesis > ribosome biogenesis > large ribosomal subunit (LSU) > LSU proteome > component eL18 (6); Protein biosynthesis > ribosome biogenesis > large ribosomal subunit (LSU) > LSU proteome > component uL2 (4); Protein biosynthesis > ribosome biogenesis > large ribosomal subunit (LSU) > LSU proteome > component eL19 (9); Protein biosynthesis > ribosome biogenesis > large ribosomal subunit (LSU) > LSU proteome > component eL20 (9); Protein biosynthesis > ribosome biogenesis > large ribosomal subunit (LSU) > LSU proteome > component eL21 (4); Protein biosynthesis > ribosome biogenesis > large ribosomal subunit (LSU) > LSU proteome > component uL22 (5); Protein biosynthesis > ribosome biogenesis > large ribosomal subunit (LSU) > LSU proteome > component eL22 (8); Protein biosynthesis > ribosome biogenesis > large ribosomal subunit (LSU) > LSU proteome > component uL23 (6); Protein biosynthesis > ribosome biogenesis > large ribosomal subunit (LSU) > LSU proteome > component eL24 (10); Protein biosynthesis > ribosome biogenesis > large ribosomal subunit (LSU) > LSU proteome > component uL24 (6); Protein biosynthesis > ribosome biogenesis > large ribosomal subunit (LSU) > LSU proteome > component eL27 (5); Protein biosynthesis > ribosome biogenesis > large ribosomal subunit (LSU) > LSU proteome > component eL28 (5); Protein biosynthesis > ribosome biogenesis > large ribosomal subunit (LSU) > LSU proteome > component uL3 (4); Protein biosynthesis > ribosome biogenesis > large ribosomal subunit (LSU) > LSU proteome > component eL29 (4); Protein biosynthesis > ribosome biogenesis > large ribosomal subunit (LSU) > LSU proteome > component uL29 (6); Protein biosynthesis > ribosome biogenesis > large ribosomal subunit (LSU) > LSU proteome > component uL30 (6); Protein biosynthesis > ribosome biogenesis > large ribosomal subunit (LSU) > LSU proteome > component eL30 (5); Protein biosynthesis > ribosome biogenesis > large ribosomal subunit (LSU) > LSU proteome > component eL31 (4); Protein biosynthesis > ribosome biogenesis > large ribosomal subunit (LSU) > LSU proteome > component eL32 (8); Protein biosynthesis > ribosome biogenesis > large ribosomal subunit (LSU) > LSU proteome > component eL33 (4); Protein biosynthesis > ribosome biogenesis > large ribosomal subunit (LSU) > LSU proteome > component eL34 (7); Protein biosynthesis > ribosome biogenesis > large ribosomal subunit (LSU) > LSU proteome > component eL36 (4); Protein biosynthesis > ribosome biogenesis > large ribosomal subunit (LSU) > LSU proteome > component eL37 (4); Protein biosynthesis > ribosome biogenesis > large ribosomal subunit (LSU) > LSU proteome > component uL4 (4); Protein biosynthesis > ribosome biogenesis > large ribosomal subunit (LSU) > LSU proteome > component eL38 (7); Protein biosynthesis > ribosome biogenesis > large ribosomal subunit (LSU) > LSU proteome > component eL39 (5); Protein biosynthesis > ribosome biogenesis > large ribosomal subunit (LSU) > LSU proteome > component eL40 (4); Protein biosynthesis > ribosome biogenesis > large ribosomal subunit (LSU) > LSU proteome > component eL42 (4); Protein biosynthesis > ribosome biogenesis > large ribosomal subunit (LSU) > LSU proteome > component eL43 (7); Protein biosynthesis > ribosome biogenesis > large ribosomal subunit (LSU) > LSU proteome > component RPP1 (4); Protein biosynthesis > ribosome biogenesis > large ribosomal subunit (LSU) > LSU proteome > component RPP2 (6); Protein biosynthesis > ribosome biogenesis > large ribosomal subunit (LSU) > LSU proteome > component RPP3 (2); Protein biosynthesis > ribosome biogenesis > large ribosomal subunit (LSU) > LSU proteome > component uL5 (9); Protein biosynthesis > ribosome biogenesis > large ribosomal subunit (LSU) > LSU proteome > component uL6 (5); Protein biosynthesis > ribosome biogenesis > large ribosomal subunit (LSU) > LSU proteome > component eL6 (6); Protein biosynthesis > ribosome biogenesis > large ribosomal subunit (LSU) > LSU proteome > component eL8 (4); Protein biosynthesis > ribosome biogenesis > large ribosomal subunit (LSU) > LSU proteome > component uL10 (5)

Protein biosynthesis > ribosome biogenesis > large ribosomal subunit (LSU) > LSU proteome > component uL1 (4):
- LOC100499715 (uncharacterized LOC100499715)
- LOC100527698 (60S ribosomal protein L10a)
- LOC100305550 (uncharacterized LOC100305550)
- LOC100808580 (60S ribosomal protein L10a)

Protein biosynthesis > ribosome biogenesis > large ribosomal subunit (LSU) > LSU proteome > component uL11 (4):
- LOC100527860 (60S ribosomal protein L12)
- LOC100789561 (60S ribosomal protein L12)
- LOC100792317 (60S ribosomal protein L12)
- LOC100811654 (ribosomal protein L11 family protein)

Protein biosynthesis > ribosome biogenesis > large ribosomal subunit (LSU) > LSU proteome > component eL13 (4):
- LOC100782333 (60S ribosomal protein L13-1-like)
- LOC100305489 (60S ribosomal protein L13-1)
- LOC100805957 (60S ribosomal protein L13-1)
- LOC100499935 (60S ribosomal protein L13)

Protein biosynthesis > ribosome biogenesis > large ribosomal subunit (LSU) > LSU proteome > component uL13 (5):
LOC100499978, LOC100527190, LOC100784830, LOC100808497, LOC100813340

Protein biosynthesis > ribosome biogenesis > large ribosomal subunit (LSU) > LSU proteome > component eL14 (9):
- glyma.16g080300
- LOC100817659 (probable 60S ribosomal protein L14)
- glyma.14g138900
- LOC100306120 (uncharacterized LOC100306120)
- LOC100499889 (uncharacterized LOC100499889)
- glyma.03g049900
- glyma.09g110800
- glyma.06g038800
- LOC100808592 (probable 60S ribosomal protein L14)

Protein biosynthesis > ribosome biogenesis > large ribosomal subunit (LSU) > LSU proteome > component uL14 (5):
- glyma.20g085400
- LOC100306699 (uncharacterized LOC100306699)
- LOC100786299 (60S ribosomal protein L23)
- LOC100794110 (60S ribosomal protein L23)
- LOC100811636 (60S ribosomal protein L23)

Protein biosynthesis > ribosome biogenesis > large ribosomal subunit (LSU) > LSU proteome > component eL15 (4):
- LOC100305473 (uncharacterized LOC100305473)
- LOC100306052 (putative 60S ribosomal protein L15)
- LOC100798324 (60S ribosomal protein L15-1)
- LOC100810310 (60S ribosomal protein L15-1)

Protein biosynthesis > ribosome biogenesis > large ribosomal subunit (LSU) > LSU proteome > component uL15 (6):
LOC100798197, LOC100817971, LOC100527293, LOC100527895, LOC100305936, LOC100802235

Protein biosynthesis > ribosome biogenesis > large ribosomal subunit (LSU) > LSU proteome > component uL16 (6):
glyma.u024000, LOC100305619, LOC100499685, LOC100777196, LOC100779884, LOC100815571

Protein biosynthesis > ribosome biogenesis > large ribosomal subunit (LSU) > LSU proteome > component uL18 (5):
- LOC100817746 (60S ribosomal protein L5)
- LOC100786189 (60S ribosomal protein L5)
- LOC100818819 (60S ribosomal protein L5)
- LOC100785668 (60S ribosomal protein L5)
- LOC100805868 (60S ribosomal protein L5)

Protein biosynthesis > ribosome biogenesis > large ribosomal subunit (LSU) > LSU proteome > component eL18 (6):
LOC100306301, LOC100499789, LOC100500164, LOC100527681, LOC100791657, LOC100813255

Protein biosynthesis > ribosome biogenesis > large ribosomal subunit (LSU) > LSU proteome > component uL2 (4):
LOC100527838, LOC100798311, LOC100802137, RPL2

Protein biosynthesis > ribosome biogenesis > large ribosomal subunit (LSU) > LSU proteome > component eL19 (9):
- glyma.01g140100
- LOC100499875 (uncharacterized LOC100499875)
- LOC100499883 (uncharacterized LOC100499883)
- LOC100499920 (uncharacterized LOC100499920)
- LOC100500446 (60S ribosomal protein L19)
- LOC100527275 (uncharacterized LOC100527275)
- LOC100527501 (uncharacterized LOC100527501)
- LOC100816734 (60S ribosomal protein L19-3)
- LOC100818880 (60S ribosomal protein L19)

Protein biosynthesis > ribosome biogenesis > large ribosomal subunit (LSU) > LSU proteome > component eL20 (9):
- glyma.03g050900
- glyma.08g307700
- glyma.14g030000
- glyma.19g073000
- LOC100306174 (uncharacterized LOC100306174)
- LOC100306365 (uncharacterized LOC100306365)
- LOC100500108 (60S ribosomal protein L18a)
- LOC100527007 (60S ribosomal protein L18a)
- LOC100800228 (60S ribosomal protein L18a)

Protein biosynthesis > ribosome biogenesis > large ribosomal subunit (LSU) > LSU proteome > component eL21 (4):
- glyma.06g207400
- glyma.19g057600
- LOC100305629 (putative 60S ribosomal protein L21)
- LOC100500046 (uncharacterized LOC100500046)

Protein biosynthesis > ribosome biogenesis > large ribosomal subunit (LSU) > LSU proteome > component uL22 (5):
- LOC100305777 (60S ribosomal protein L17)
- LOC100306009 (60S ribosomal protein L17)
- LOC100499784 (60S ribosomal protein L17-2)
- LOC100800781 (60S ribosomal protein L17)
- LOC100816536 (60S ribosomal protein L17-2)

Protein biosynthesis > ribosome biogenesis > large ribosomal subunit (LSU) > LSU proteome > component eL22 (8):
- glyma.09g108500
- glyma.09g108900
- LOC100305544 (uncharacterized LOC100305544)
- LOC100305556 (uncharacterized LOC100305556)
- LOC100499714 (uncharacterized LOC100499714)
- LOC100499952 (60S ribosomal protein L22-2)
- LOC100500073 (60S ribosomal L22 family protein)
- LOC100790071 (60S ribosomal protein L22-2)

Protein biosynthesis > ribosome biogenesis > large ribosomal subunit (LSU) > LSU proteome > component uL23 (6):
- LOC100500043 (uncharacterized LOC100500043)
- LOC100527754 (uncharacterized LOC100527754)
- LOC100777933 (60S ribosomal protein L23a)
- LOC100778548 (60S ribosomal protein L23a-like)
- LOC100779362 (60S ribosomal protein L23A)
- LOC100785534 (60S ribosomal protein L23A)

Protein biosynthesis > ribosome biogenesis > large ribosomal subunit (LSU) > LSU proteome > component eL24 (10):
LOC100799024, LOC100306000, glyma.08g272900, LOC100499720, LOC100499884, LOC100778077, LOC100499979, glyma.10g080100, LOC100791767, LOC100793564

Protein biosynthesis > ribosome biogenesis > large ribosomal subunit (LSU) > LSU proteome > component uL24 (6):
LOC100819391, LOC100818263, LOC100775705, LOC100779956, LOC100788996, LOC100777391

Protein biosynthesis > ribosome biogenesis > large ribosomal subunit (LSU) > LSU proteome > component eL27 (5):
- glyma.14g210800
- LOC100527246 (putative ribosomal L27e protein family)
- LOC100793982 (60S ribosomal protein L27)
- LOC100799485 (RNA-binding KOW domain-containing protein)
- LOC100817943 (60S ribosomal protein L27)

Protein biosynthesis > ribosome biogenesis > large ribosomal subunit (LSU) > LSU proteome > component eL28 (5):
- LOC100500189 (uncharacterized LOC100500189)
- LOC100499963 (60S ribosomal protein L28-2)
- LOC100306153 (uncharacterized LOC100306153)
- LOC100499921 (uncharacterized LOC100499921)
- glyma.08g270100

Protein biosynthesis > ribosome biogenesis > large ribosomal subunit (LSU) > LSU proteome > component uL3 (4):
LOC100792174, LOC100782902, LOC100819132, LOC100806786

Protein biosynthesis > ribosome biogenesis > large ribosomal subunit (LSU) > LSU proteome > component eL29 (4):
- glyma.15g143200
- LOC100777189 (60S ribosomal protein L29-1)
- LOC100803210 (60S ribosomal protein L29-1)
- LOC100810108 (60S ribosomal protein L29-1)

Protein biosynthesis > ribosome biogenesis > large ribosomal subunit (LSU) > LSU proteome > component uL29 (6):
LOC100305671, LOC100306624, LOC100778013, LOC100789845, LOC100798230, LOC100801539

Protein biosynthesis > ribosome biogenesis > large ribosomal subunit (LSU) > LSU proteome > component uL30 (6):
LOC100306213 LOC100500011 LOC100305682 glyma.16g036200 LOC100813342 LOC100500005

Protein biosynthesis > ribosome biogenesis > large ribosomal subunit (LSU) > LSU proteome > component eL30 (5):
- glyma.13g178600
- LOC100499680 (uncharacterized LOC100499680)
- LOC100776662 (60S ribosomal protein L30-like)
- LOC100793713 (60S ribosomal protein L30)
- LOC100806260 (60S ribosomal protein L30)

Protein biosynthesis > ribosome biogenesis > large ribosomal subunit (LSU) > LSU proteome > component eL31 (4):
- LOC100305583 (uncharacterized LOC100305583)
- LOC100306335 (uncharacterized LOC100306335)
- LOC100499742 (uncharacterized LOC100499742)
- LOC100810835 (60S ribosomal protein L31)

Protein biosynthesis > ribosome biogenesis > large ribosomal subunit (LSU) > LSU proteome > component eL32 (8):
- glyma.15g195900
- LOC100306401 (uncharacterized LOC100306401)
- LOC100499846 (uncharacterized LOC100499846)
- LOC100499946 (60S ribosomal protein L32-1)
- LOC100527779 (uncharacterized LOC100527779)
- LOC100787561 (60S ribosomal protein L32-1)
- LOC100802667 (60S ribosomal protein L32-1-like)
- LOC100803186 (60S ribosomal protein L32-1)

Protein biosynthesis > ribosome biogenesis > large ribosomal subunit (LSU) > LSU proteome > component eL33 (4):
LOC100305958, LOC100305997, LOC100499746, LOC100800463

Protein biosynthesis > ribosome biogenesis > large ribosomal subunit (LSU) > LSU proteome > component eL34 (7):
- LOC100785061 (60S ribosomal protein L34)
- LOC100499882 (uncharacterized LOC100499882)
- glyma.12g138700
- LOC100779148 (60S ribosomal protein L34)
- LOC100306077 (60S ribosomal protein L34)
- LOC100499931 (uncharacterized LOC100499931)
- LOC100305798 (uncharacterized LOC100305798)

Protein biosynthesis > ribosome biogenesis > large ribosomal subunit (LSU) > LSU proteome > component eL36 (4):
LOC100526979, LOC100796037, LOC100795507, LOC100785591

Protein biosynthesis > ribosome biogenesis > large ribosomal subunit (LSU) > LSU proteome > component eL37 (4):
LOC100306503, LOC100527725, RPL37, LOC100809899

Protein biosynthesis > ribosome biogenesis > large ribosomal subunit (LSU) > LSU proteome > component uL4 (4):
LOC100779764 LOC100786828 LOC100796712 LOC100819636

Protein biosynthesis > ribosome biogenesis > large ribosomal subunit (LSU) > LSU proteome > component eL38 (7):
LOC100805669, glyma.07g177700, LOC100787764, LOC100806030, LOC100795924, LOC100500171, LOC100305707

Protein biosynthesis > ribosome biogenesis > large ribosomal subunit (LSU) > LSU proteome > component eL39 (5):
- LOC100801450 (60S ribosomal protein L39)
- LOC100807176 (60S ribosomal protein L39)
- LOC100306305 (60S ribosomal protein L39)
- LOC100818289 (60S ribosomal protein L39)
- LOC100779071 (60S ribosomal protein L39)

Protein biosynthesis > ribosome biogenesis > large ribosomal subunit (LSU) > LSU proteome > component eL40 (4):
LOC100306626 LOC100792206 LOC100794617 LOC100800784

Protein biosynthesis > ribosome biogenesis > large ribosomal subunit (LSU) > LSU proteome > component eL42 (4):
- LOC100789419 (60S ribosomal protein L44)
- LOC100789948 (60S ribosomal protein L44)
- LOC100305488 (putative 60S ribosomal protein L36a)
- LOC100795041 (60S ribosomal protein L44)

Protein biosynthesis > ribosome biogenesis > large ribosomal subunit (LSU) > LSU proteome > component eL43 (7):
- glyma.19g105800
- LOC100305661 (60S ribosomal protein L37a)
- LOC100499850 (uncharacterized LOC100499850)
- LOC100784543 (60S ribosomal protein L37a)
- LOC100785915 (60S ribosomal protein L37a)
- LOC100796438 (60S ribosomal protein L37a)
- LOC100798254 (60S ribosomal protein L37a)

Protein biosynthesis > ribosome biogenesis > large ribosomal subunit (LSU) > LSU proteome > component RPP1 (4):
- LOC100305677 (uncharacterized LOC100305677)
- LOC100785976 (60S acidic ribosomal protein P1)
- LOC100791962 (60S acidic ribosomal protein P1-3)
- LOC100801741 (60S acidic ribosomal protein P1)

Protein biosynthesis > ribosome biogenesis > large ribosomal subunit (LSU) > LSU proteome > component RPP2 (6):
LOC100787024, LOC100791682, LOC100306264, LOC100500331, LOC100817491, LOC100499761

Protein biosynthesis > ribosome biogenesis > large ribosomal subunit (LSU) > LSU proteome > component RPP3 (2):
LOC100527385, LOC100804776

Protein biosynthesis > ribosome biogenesis > large ribosomal subunit (LSU) > LSU proteome > component uL5 (9):
- LOC100305912 (uncharacterized LOC100305912)
- LOC100499863 (uncharacterized LOC100499863)
- LOC100778713 (60S ribosomal protein L11-like)
- LOC100791687 (60S ribosomal protein L11)
- LOC100810082 (60S ribosomal protein L11)
- LOC100812386 (60S ribosomal protein L11)
- LOC100818236 (ribosomal protein L11 pseudogene)
- LOC100818410 (60S ribosomal protein L11)
- LOC100819731 (60S ribosomal protein L11)

Protein biosynthesis > ribosome biogenesis > large ribosomal subunit (LSU) > LSU proteome > component uL6 (5):
- LOC100306058 (60S ribosomal protein L9)
- LOC100500079 (uncharacterized LOC100500079)
- LOC100810086 (60S ribosomal protein L9-like)
- LOC100810611 (60S ribosomal protein L9)
- LOC100811498 (60S ribosomal protein L9-like)

Protein biosynthesis > ribosome biogenesis > large ribosomal subunit (LSU) > LSU proteome > component eL6 (6):
- LOC100499766 (uncharacterized LOC100499766)
- LOC100500022 (uncharacterized LOC100500022)
- LOC100784101 (60S ribosomal protein L6)
- LOC100785356 (60S ribosomal protein L6-1)
- LOC100809343 (ribosomal protein L6 family protein)
- LOC100811720 (60S ribosomal protein L6)

Protein biosynthesis > ribosome biogenesis > large ribosomal subunit (LSU) > LSU proteome > component eL8 (4):
LOC100792324, LOC100819609, LOC100797399, LOC100775472

Protein biosynthesis > ribosome biogenesis > large ribosomal subunit (LSU) > LSU proteome > component uL10 (5):
glyma.18g029200, LOC100777482, LOC547816, glyma.18g029100, LOC100791968
